# Cellular respiration > oxidative phosphorylation > cytochrome c oxidase complex > accessory assembly components > metallochaperone component HCC/SCO1

Organism: Pisum sativum
Source: MapMan bin assignment (PLAZA 5.0)

Genes assigned to this bin (2):
- Psat7g053680
- Psat3g126840

Identifier: 2.4.5.2.9
Parent bin: Cellular respiration > oxidative phosphorylation > cytochrome c oxidase complex > accessory assembly components
